Glycolysis in Microscilla marina ATCC 23134

Class: Carbohydrate degradation. Proteins placed by automatic annotation (unreviewed entries).

Sub-pathway: D-glyceraldehyde 3-phosphate and glycerone phosphate from D-glucose
Step 3 of 4: 6-phosphofructokinase (EC 2.7.1.11). Genes: pfkA (M23134_02294, A1ZK77), pfkA (M23134_00117, A1ZKZ7)
  beta-D-fructose 6-phosphate + ATP = beta-D-fructose 1,6-bisphosphate + ADP + H(+) [RHEA:16109]

Sub-pathway: D-glyceraldehyde 3-phosphate from glycerone phosphate
Step 1 of 1: triose-phosphate isomerase (EC 5.3.1.1). Genes: tpiA (M23134_04080, A1ZDT9)
  D-glyceraldehyde 3-phosphate = dihydroxyacetone phosphate [RHEA:18585]

Sub-pathway: pyruvate from D-glyceraldehyde 3-phosphate
Step 2 of 5: phosphoglycerate kinase (EC 2.7.2.3). Genes: pgk (M23134_05415, A1ZHS5)
  (2R)-3-phosphoglycerate + ATP = (2R)-3-phospho-glyceroyl phosphate + ADP [RHEA:14801]
Step 3 of 5: phosphoglycerate mutase (2,3-diphosphoglycerate-dependent) (EC 5.4.2.11); phosphoglycerate mutase (2,3-diphosphoglycerate-independent) (EC 5.4.2.12). Genes: gpmI (M23134_04024, A1ZMT1)
  (2R)-2-phosphoglycerate = (2R)-3-phosphoglycerate [RHEA:15901]
Step 4 of 5: phosphopyruvate hydratase (EC 4.2.1.11). Genes: eno (M23134_00556, A1ZJD6)
  (2R)-2-phosphoglycerate = phosphoenolpyruvate + H2O [RHEA:10164]
Step 5 of 5: pyruvate kinase (EC 2.7.1.40). Genes: M23134_05588 (A1ZI48)
  pyruvate + ATP = phosphoenolpyruvate + ADP + H(+) [RHEA:18157]
